# Ubiquinone and other terpenoid-quinone biosynthesis - Bdellovibrio bacteriovorus Tiberius
KEGG pathway bbat00130
Organism: Bdellovibrio bacteriovorus Tiberius (Prokaryotes > Bacteria > Bdellovibrionota > Bdellovibrio)
Projected from a reference pathway through KEGG orthologs, so not all of it need apply to this organism.
Class: Metabolism > Metabolism of cofactors and vitamins

Ubiquinone (UQ), also called coenzyme Q, and plastoquinone (PQ) are electron carriers in oxidative phosphorylation and photosynthesis, respectively. The quinoid nucleus of ubiquinone is derived from the shikimate pathway; 4-hydroxybenzoate is directly formed from chorismate in bacteria, while it can be formed from either chorismate or tyrosine in yeast. The following biosynthesis of terpenoid moiety involves reactions of prenylation, decarboxylation, and three hydroxylations alternating with three methylations. The order of these reactions are somewhat different between bacteria and yeast. Phylloquinone (vitamin K1), menaquinone (vitamin K2), and tocopherol (vitamin E) are fat-soluble vitamins. Phylloquinone is a compound present in all photosynthetic plants serving as a cofactor for photosystem I-mediated electron transport. Menaquinone is an obligatory component of the electron-transfer pathway in bacteria.

## Menaquinone biosynthesis, chorismate (+ polyprenyl-PP) => menaquinol (module M00116, partly present)
1) Chorismate <=> Isochorismate (R01717, EC 5.4.4.2). Catalysed by menaquinone-specific isochorismate synthase: menF (Bdt_3394).
2) Isochorismate => 2-Succinyl-5-enolpyruvyl-6-hydroxy-3-cyclohexene-1-carboxylate. Isochorismate + 2-Oxoglutarate <=> 2-Succinyl-5-enolpyruvyl-6-hydroxy-3-cyclohexene-1-carboxylate + CO2 (R08165, EC 2.2.1.9). Catalysed by 2-succinyl-5-enolpyruvyl-6-hydroxy-3-cyclohexene-1-carboxylate synthase: menD (Bdt_3393).
3) 2-Succinyl-5-enolpyruvyl-6-hydroxy-3-cyclohexene-1-carboxylate => (1R,6R)-6-Hydroxy-2-succinylcyclohexa-2,4-diene-1-carboxylate. 2-Succinyl-5-enolpyruvyl-6-hydroxy-3-cyclohexene-1-carboxylate <=> (1R,6R)-6-Hydroxy-2-succinylcyclohexa-2,4-diene-1-carboxylate + Pyruvate (R08166, EC 4.2.99.20). Catalysed by 2-succinyl-6-hydroxy-2,4-cyclohexadiene-1-carboxylate synthase: Bdt_3391.
4) (1R,6R)-6-Hydroxy-2-succinylcyclohexa-2,4-diene-1-carboxylate => 2-Succinylbenzoate. 2-Succinylbenzoate + H2O <=> (1R,6R)-6-Hydroxy-2-succinylcyclohexa-2,4-diene-1-carboxylate (R04031, EC 4.2.1.113). Catalysed by o-succinylbenzoate synthase: Bdt_0527.
5) 2-Succinylbenzoate => 2-Succinylbenzoyl-CoA. ATP + 2-Succinylbenzoate + CoA <=> AMP + Diphosphate + 2-Succinylbenzoyl-CoA (R04030, EC 6.2.1.26). Catalysed by o-succinylbenzoate---CoA ligase: menE (Bdt_0528).
6) 2-Succinylbenzoyl-CoA <=> 1,4-Dihydroxy-2-naphthoyl-CoA. 2-Succinylbenzoyl-CoA <=> 1,4-Dihydroxy-2-naphthoyl-CoA + H2O (R07263, EC 4.1.3.36). Catalysed by naphthoate synthase: menB (Bdt_3399).
7) 1,4-Dihydroxy-2-naphthoyl-CoA => 1,4-Dihydroxy-2-naphthoate. Reaction R07262. No gene is listed for this step.
8) 1,4-Dihydroxy-2-naphthoate + all-trans-Polyprenyl diphosphate => Demethylmenaquinol. all-trans-Polyprenyl diphosphate + 1,4-Dihydroxy-2-naphthoate <=> Demethylmenaquinol + Diphosphate + CO2 (R10757, EC 2.5.1.74). Catalysed by 1,4-dihydroxy-2-naphthoate polyprenyltransferase: menA (Bdt_0526), menA (Bdt_0536).
9) Demethylmenaquinol => Menaquinol. Demethylmenaquinol + S-Adenosyl-L-methionine <=> Menaquinol + S-Adenosyl-L-homocysteine (R09736, EC 2.1.1.163). Catalysed by demethylmenaquinone methyltransferase / 2-methoxy-6-polyprenyl-1,4-benzoquinol methylase: ubiE (Bdt_3396).

## Further reactions
  2-Methoxy-6-all-trans-polyprenyl-1,4-benzoquinol => 5-Methoxy-2-methyl-3-(all-trans-polyprenyl)benzene-1,4-diol. S-Adenosyl-L-methionine + 2-Methoxy-6-all-trans-polyprenyl-1,4-benzoquinol <=> S-Adenosyl-L-homocysteine + 5-Methoxy-2-methyl-3-(all-trans-polyprenyl)benzene-1,4-diol (R09737, EC 2.1.1.201). Catalysed by demethylmenaquinone methyltransferase / 2-methoxy-6-polyprenyl-1,4-benzoquinol methylase: ubiE.
  2-Polyprenyl-6-hydroxyphenol => 2-Polyprenyl-6-methoxyphenol. 2-Polyprenyl-6-hydroxyphenol + S-Adenosyl-L-methionine <=> 2-Polyprenyl-6-methoxyphenol + S-Adenosyl-L-homocysteine (R08769, EC 2.1.1.222). Catalysed by 2-polyprenyl-6-hydroxyphenyl methylase / 3-demethylubiquinone-9 3-methyltransferase: ubiG (Bdt_3527).
  3-Demethylubiquinol => Ubiquinol. S-Adenosyl-L-methionine + 3-Demethylubiquinol <=> S-Adenosyl-L-homocysteine + Ubiquinol (R12657, EC 2.1.1.64). Catalysed by 2-polyprenyl-6-hydroxyphenyl methylase / 3-demethylubiquinone-9 3-methyltransferase: ubiG.
  Phylloquinone => Phylloquinol. Phylloquinone + NADH + H+ <=> Phylloquinol + NAD+ (R03816, EC 1.6.5.2). Catalysed by NAD(P)H dehydrogenase (quinone): Bdt_3604.
  Menaquinone => Menaquinol. Menaquinone + H+ + NADH <=> Menaquinol + NAD+ (R02964, EC 1.6.5.2). Catalysed by NAD(P)H dehydrogenase (quinone): Bdt_3604.
  3-(4-Hydroxyphenyl)pyruvate => Homogentisate. 3-(4-Hydroxyphenyl)pyruvate + Oxygen <=> Homogentisate + CO2 (R02521, EC 1.13.11.27). Catalysed by 4-hydroxyphenylpyruvate dioxygenase: Bdt_3450.
  2-Polyprenyl-6-methoxy-1,4-benzoquinone + S-Adenosyl-L-methionine <=> 2-Polyprenyl-3-methyl-6-methoxy-1,4-benzoquinone + S-Adenosyl-L-homocysteine (R08774). Catalysed by demethylmenaquinone methyltransferase / 2-methoxy-6-polyprenyl-1,4-benzoquinol methylase: ubiE.
